Vasopressin-regulated water reabsorption - Eumetopias jubatus (Steller sea lion)
KEGG pathway eju04962
Organism: Eumetopias jubatus (Steller sea lion) (Eukaryotes > Animals > Mammals > Carnivora)
Derived from the reference map by orthology, which does not show that the pathway is active here.
Class: Organismal Systems > Excretory system

Interactions and regulation (reference wiring, genes placed by orthology)
Key: -> activation, -| inhibition, => induced expression, =| repressed expression, --- binding, -+- dissociation, ..> indirect effect, -/- lost interaction, ... state change.
VAMP2 --- STX4
AVP -> AVPR2
AVPR2 -> GNAS/114197962 [GNAS]
GNAS/114197962 [GNAS] -> ADCY6/ADCY3/ADCY9
ADCY6/ADCY3/ADCY9 -> 3',5'-Cyclic AMP
3',5'-Cyclic AMP -> PRKACA/PRKACB
PRKACA/PRKACB -> ARHGDIG/ARHGDIA/ARHGDIB; CREB1 group (CREB1, CREB3L4, CREB3L2, CREB3L1, CREB3, CREB3L3, CREB5)
PRKACA/PRKACB -> AQP2 (phosphorylation)
CREB1 group => AQP2

Genes
AVPR2 (114201627): arginine vasopressin receptor 2 [K04228]
PRKACA (114197723): cAMP-dependent protein kinase catalytic subunit alpha isoform X1 [K04345; EC 2.7.11.11]
PRKACB (114208397): cAMP-dependent protein kinase catalytic subunit beta isoform X1 [K04345; EC 2.7.11.11]
GNAS (114197913): guanine nucleotide-binding protein G(s) subunit alpha isoforms XLas isoform X1 [K04632]
114197962: neuroendocrine secretory protein 55 [K04632]
DCTN1 (114218887): dynactin subunit 1 isoform X1 [K04648]
AVP (114220799): arginine vasopressin [K05242]
CREB1 (114215964): cyclic AMP-responsive element-binding protein 1 isoform X1 [K05870]
NSF (114196708): vesicle-fusing ATPase [K06027; EC 3.6.4.6]
RAB5A (114205639): ras-related protein Rab-5A [K07887]
RAB5B (114214936): ras-related protein Rab-5B [K07888]
RAB5C (114201386): ras-related protein Rab-5C [K07889]
RAB11A (114206465): ras-related protein Rab-11A [K07904]
RAB11B (114200825): ras-related protein Rab-11B [K07905]
ADCY3 (114205853): adenylate cyclase type 3 [K08043; EC 4.6.1.1]
ADCY6 (114225777): adenylate cyclase type 6 [K08046; EC 4.6.1.1]
ADCY9 (114219898): adenylate cyclase type 9 isoform X1 [K08049; EC 4.6.1.1]
CREB5 (114221152): cyclic AMP-responsive element-binding protein 5 isoform X1 [K09047]
CREB3L4 (114198708): cyclic AMP-responsive element-binding protein 3-like protein 4 isoform X1 [K09048]
CREB3L2 (114211711): cyclic AMP-responsive element-binding protein 3-like protein 2 isoform X1 [K09048]
CREB3L1 (114215177): cyclic AMP-responsive element-binding protein 3-like protein 1 [K09048]
CREB3 (114218277): cyclic AMP-responsive element-binding protein 3 [K09048]
CREB3L3 (114226347): cyclic AMP-responsive element-binding protein 3-like protein 3 isoform X1 [K09048]
AQP2 (114225835): aquaporin-2 [K09865]
AQP4 (114205089): aquaporin-4 isoform X1 [K09866]
AQP3 (114218270): aquaporin-3 [K09876]
DYNC1H1 (114206133): cytoplasmic dynein 1 heavy chain 1 isoform X1 [K10413]
DYNC2H1 (114211397): cytoplasmic dynein 2 heavy chain 1 isoform X1 [K10414]
DYNC1I1 (114220661): cytoplasmic dynein 1 intermediate chain 1 isoform X1 [K10415]
DYNC1I2 (114224976): cytoplasmic dynein 1 intermediate chain 2 isoform X1 [K10415]
DYNC1LI2 (114201934): cytoplasmic dynein 1 light intermediate chain 2 [K10416]
DYNC1LI1 (114212234): cytoplasmic dynein 1 light intermediate chain 1 [K10416]
DYNC2LI1 (114209720): dynein cytoplasmic 2 light intermediate chain [K10417]
114198026: dynein light chain LC8-type [K10418]
DYNLL2 (114200721): dynein light chain LC8-type [K10418]
DYNLL1 (114219168): dynein light chain LC8-type [K10418]
DCTN2 (114214920): dynactin 2 [K10424]
DCTN4 (114211923): dynactin 4 [K10426]
DCTN5 (114198802): dynactin 5 [K10427]
DCTN6 (114196791): dynactin 6 [K10428]
ARHGDIG (114215765): rho GDP-dissociation inhibitor 3 [K12462]
ARHGDIA (114216193): rho GDP-dissociation inhibitor 1 [K12462]
ARHGDIB (114221608): rho GDP-dissociation inhibitor 2 [K12462]
STX4 (114214550): syntaxin-4 [K13502]
VAMP2 (114225431): vesicle-associated membrane protein 2 [K13504]
